One subsystem of Path2Models BMID000000141929, a genome-scale metabolic model of Ixodes scapularis: 3 reactions and 1 gene.
The model assigns no subsystems; reactions are grouped by the KEGG pathway of their KEGG reaction, so a group may be only a fragment of its pathway. Arrows are two-way because the pipeline did not curate directions.

- NH4(+) + 5-amino-2-oxopentanoic acid zwitterion + hydrogen peroxide ⇌ D-ornithinium(1+) + H2O + dioxygen in the intracellular. D-Ornithine:oxygen oxidoreductase (deaminating) (EC 1.4.3.3), encoded by IscW_ISCW004359.
- D-argininium(1+) + H2O + dioxygen ⇌ 5-guanidino-2-oxopentanoate + NH4(+) + hydrogen peroxide in the intracellular. D-Arginine:oxygen oxidoreductase (deaminating) (EC 1.4.3.3), encoded by IscW_ISCW004359.
- D-ornithinium(1+) + a 2-oxocarboxylate ⇌ 5-amino-2-oxopentanoic acid zwitterion + a D-amino acid in the intracellular. D-Ornithine:2-oxoglutarate aminotransferase (EC 2.6.1.21), encoded by IscW_ISCW004359.

Subsystem: D-Arginine and D-ornithine metabolism